Cell wall organisation > pectin > rhamnogalacturonan II
Zoysia japonica ssp. nagirizaki, MapMan bin assignment (PLAZA 5.0)

Identifier: 21.3.3
Parent bin: Cell wall organisation > pectin
Child terms with annotated genes: Cell wall organisation > pectin > rhamnogalacturonan II > biosynthesis (6)

Cell wall organisation > pectin > rhamnogalacturonan II > biosynthesis (6):
Zjn_sc00012.1.g10440.1.sm.mk Zjn_sc00025.1.g00270.1.am.mk Zjn_sc00027.1.g01870.1.sm.mkhc Zjn_sc00045.1.g03830.1.sm.mkhc Zjn_sc00063.1.g03180.1.sm.mkhc Zjn_sc00071.1.g00880.1.sm.mk
